Two-component system - Pelagovum pacificum
KEGG pathway ppaf02020
Organism: Pelagovum pacificum (Prokaryotes > Bacteria > Alphaproteobacteria > Pelagovum)
Projected from a reference pathway through KEGG orthologs, so not all of it need apply to this organism.
Class: Environmental Information Processing > Signal transduction

## Interactions and regulation (reference wiring, genes placed by orthology)
  Orthophosphate is linked to I8N54_09400 [phoR] (relation type not given).
  I8N54_09400 [phoR] activates phoB and I8N54_05640 [phoB1] by phosphorylation.
  phoB induces expression of I8N54_00045 [ALP].
  I8N54_05640 [phoB1] induces expression of I8N54_00045 [ALP].
  Potassium cation is linked to I8N54_06605 [envZ] (relation type not given).
  I8N54_06605 [envZ] activates I8N54_00115 [ompR] by phosphorylation.
  I8N54_16310 [glnD] activates I8N54_06865 [glnB]/I8N54_17770 [glnB].
  I8N54_06865 [glnB]/I8N54_17770 [glnB] activates I8N54_09550 [glnL].
  I8N54_09550 [glnL] activates I8N54_09545 [glnG] by phosphorylation.
  I8N54_09545 [glnG] induces expression of glnA/I8N54_05720 [glnA]/I8N54_05755 [glnA].
  Nitrogen is linked to I8N54_09550 [glnL] and I8N54_09540 [ntrY] (relation type not given).
  I8N54_09540 [ntrY] activates I8N54_09535 [ntrX] by phosphorylation.
  Succinate/(S)-Malate/L-Aspartate is linked to I8N54_10170 [dctB]/I8N54_10975 [dctB] (relation type not given).
  I8N54_10170 [dctB]/I8N54_10975 [dctB] activates I8N54_10165 [dctD] by phosphorylation.
  I8N54_16150 [chvG] activates I8N54_16155 [chvI] by phosphorylation.
  The complex of I8N54_13950 [cheA] + I8N54_08775 [mcp]/I8N54_13925 [mcp]/I8N54_15635 [mcp] + I8N54_13945 [cheW] activates I8N54_13935 [cheY]/I8N54_13955 [cheY] and I8N54_13915 [cheB]/I8N54_02685 [cheBR]/I8N54_04890 [cheBR] by phosphorylation.
  I8N54_13915 [cheB]/I8N54_02685 [cheBR]/I8N54_04890 [cheBR] inhibits I8N54_08775 [mcp]/I8N54_13925 [mcp]/I8N54_15635 [mcp] by demethylation.
  I8N54_13940 [cheR]/I8N54_02685 [cheBR]/I8N54_04890 [cheBR] activates I8N54_08775 [mcp]/I8N54_13925 [mcp]/I8N54_15635 [mcp] by methylation.
  I8N54_08495 [cckA] activates I8N54_08850 [chpT] by phosphorylation.
  I8N54_08850 [chpT] activates I8N54_04160 [ctrA]/I8N54_08760 [ctrA] by phosphorylation.
  I8N54_03495 [pleD] is linked to 3',5'-Cyclic diGMP (relation type not given).
  I8N54_18605 [regB] activates I8N54_18595 [regA] by phosphorylation.
  I8N54_18595 [regA] induces expression of I8N54_15410 [CYC]/I8N54_17175 [CYC], petA, I8N54_00230 [CYTB], I8N54_00225 [CYC1], ccoN, ccoO, I8N54_18390 [ccoQ], ccoP, I8N54_05920 [cydA] and cydB.

## Genes
  I8N54_09400: two-component sensor histidine kinase [K07636; EC 2.7.13.3]
  phoB (I8N54_09430): phosphate regulon transcriptional regulator PhoB [K07657]
  I8N54_05640: response regulator [K07658]
  I8N54_00045: alkaline phosphatase [K01077; EC 3.1.3.1]
  I8N54_09405: substrate-binding domain-containing protein [K02040]
  I8N54_19325: substrate-binding domain-containing protein [K02040]
  I8N54_06605: HAMP domain-containing protein [K07638; EC 2.7.13.3]
  I8N54_00115: response regulator [K07659]
  I8N54_05325: Do family serine endopeptidase [K04771; EC 3.4.21.107]
  I8N54_19840: flagellin [K02406]
  motA (I8N54_19745): flagellar motor stator protein MotA [K02556]
  I8N54_14320: tripartite tricarboxylate transporter substrate binding protein [K07795]
  I8N54_08805: COX15/CtaA family protein [K02259; EC 1.17.99.9]
  dnaA (I8N54_00005): chromosomal replication initiator protein DnaA [K02313]
  I8N54_06780: DUF2156 domain-containing protein [K14205; EC 2.3.2.3]
  I8N54_16150: sensor histidine kinase [K14980; EC 2.7.13.3]
  I8N54_16155: response regulator transcription factor [K14981]
  I8N54_06810: autoinducer binding domain-containing protein [K07782]
  I8N54_06815: autoinducer binding domain-containing protein [K07782]
  I8N54_02170: fatty acid desaturase [K10255; EC 1.14.19.23, 1.14.19.45]
  I8N54_01325: hypothetical protein [K02651]
  I8N54_12520: hypothetical protein [K02651]
  I8N54_12525: hypothetical protein [K02651]
  I8N54_12530: hypothetical protein [K02651]
  cpaB (I8N54_12535): Flp pilus assembly protein CpaB [K02279]
  I8N54_12540: type II and III secretion system protein family protein [K02280]
  I8N54_12550: AAA family ATPase [K02282]
  I8N54_12555: CpaF family protein [K02283; EC 7.4.2.8]
  I8N54_12560: type II secretion system F family protein [K12510]
  I8N54_16310: [protein-PII] uridylyltransferase [K00990; EC 2.7.7.59]
  I8N54_06865: P-II family nitrogen regulator [K04751]
  I8N54_17770: P-II family nitrogen regulator [K04751]
  I8N54_09550: PAS domain-containing sensor histidine kinase [K07708; EC 2.7.13.3]
  I8N54_09545: response regulator [K07712]
  I8N54_05720: glutamine synthetase [K01915; EC 6.3.1.2]
  I8N54_05755: glutamine synthetase [K01915; EC 6.3.1.2]
  glnA (I8N54_06860): type I glutamate--ammonia ligase [K01915; EC 6.3.1.2]
  I8N54_09540: PAS domain-containing sensor histidine kinase [K13598; EC 2.7.13.3]
  I8N54_09535: sigma-54-dependent Fis family transcriptional regulator [K13599]
  I8N54_01790: acetyl-CoA C-acetyltransferase [K00626; EC 2.3.1.9]
  I8N54_06895: acetyl-CoA C-acetyltransferase [K00626; EC 2.3.1.9]
  I8N54_17480: acetyl-CoA C-acetyltransferase [K00626; EC 2.3.1.9]
  I8N54_19565: acetyl-CoA C-acyltransferase family protein [K00626; EC 2.3.1.9]
  I8N54_10170: sensor histidine kinase [K10125; EC 2.7.13.3]
  I8N54_10975: sensor histidine kinase [K10125; EC 2.7.13.3]
  I8N54_10165: sigma-54-dependent Fis family transcriptional regulator [K10126]
  I8N54_13940: protein-glutamate O-methyltransferase CheR [K00575; EC 2.1.1.80]
  I8N54_02685: PAS domain-containing protein [K13924; EC 2.1.1.80, 3.1.1.61]
  I8N54_04890: PAS domain-containing protein [K13924; EC 2.1.1.80, 3.1.1.61]
  I8N54_08775: chemotaxis protein [K03406]
  I8N54_13925: methyl-accepting chemotaxis protein [K03406]
  I8N54_15635: HAMP domain-containing protein [K03406]
  I8N54_13945: chemotaxis protein CheW [K03408]
  I8N54_13950: chemotaxis protein CheA [K03407; EC 2.7.13.3]
  I8N54_13935: response regulator [K03413]
  I8N54_13955: response regulator [K03413]
  I8N54_13915: chemotaxis protein CheB [K03412; EC 3.1.1.61, 3.5.1.44]
  I8N54_03495: diguanylate cyclase [K02488; EC 2.7.7.65]
  I8N54_08495: response regulator [K13587; EC 2.7.13.3]
  I8N54_08850: histidine phosphotransferase [K13588]
  I8N54_04160: response regulator transcription factor [K13584]
  I8N54_08760: response regulator transcription factor [K13584]
  I8N54_07520: TRAP transporter substrate-binding protein [K11688]
  I8N54_10155: DctP family TRAP transporter solute-binding subunit [K11688]
  I8N54_10150: TRAP transporter small permease [K11689]
  I8N54_10145: TRAP transporter large permease [K11690]
  I8N54_18605: ActS/PrrB/RegB family redox-sensitive histidine kinase [K15011; EC 2.7.13.3]
  I8N54_18595: ActR/PrrA/RegA family redox response regulator transcription factor [K15012]
  petA (I8N54_00235): ubiquinol-cytochrome c reductase iron-sulfur subunit [K00411; EC 7.1.1.8]
  I8N54_00230: cytochrome b N-terminal domain-containing protein [K00412]
  I8N54_00225: cytochrome c1 [K00413]
  I8N54_15410: cytochrome c family protein [K08738]
  I8N54_17175: cytochrome c family protein [K08738]
  ccoN (I8N54_18400): cytochrome-c oxidase, cbb3-type subunit I [K00404; EC 7.1.1.9]
  ccoO (I8N54_18395): cytochrome-c oxidase, cbb3-type subunit II [K00405]
  I8N54_18390: cbb3-type cytochrome c oxidase subunit 3 [K00407]
  ccoP (I8N54_18385): cytochrome-c oxidase, cbb3-type subunit III [K00406]
  I8N54_05920: cytochrome ubiquinol oxidase subunit I [K00425; EC 7.1.1.7]
  cydB (I8N54_05925): cytochrome d ubiquinol oxidase subunit II [K00426; EC 7.1.1.7]
  I8N54_12165: TolC family outer membrane protein [K12340]
  I8N54_14480: TolC family protein [K12340]
  I8N54_09185: polysaccharide biosynthesis/export family protein [K01991]
  I8N54_13495: polysaccharide biosynthesis/export family protein [K01991]
  I8N54_19905: polysaccharide biosynthesis/export family protein [K01991]
